Pathway: Other glycan degradation - Lentilactobacillus buchneri subsp. silagei CD034
KEGG pathway lbn00511
Organism: Lentilactobacillus buchneri subsp. silagei CD034 (Prokaryotes > Bacteria > Bacilli > Lentilactobacillus)
Projected from a reference pathway through KEGG orthologs, so not all of it need apply to this organism.
Class: Metabolism > Glycan biosynthesis and metabolism

Genes:
* lacL (LBUCD034_0642): beta-galactosidase, large subunit [K01190; EC 3.2.1.23]
* lacM (LBUCD034_0643): beta-galactosidase, small subunit [K01190; EC 3.2.1.23]
* LBUCD034_0203: beta-hexosaminidase [K12373; EC 3.2.1.52]
* LBUCD034_0428: glucosylceramidase (O-glycosyl hydrolase) [K01201; EC 3.2.1.45]
